One subsystem of AGORA2 Synergistes sp 3 1 syn1, a genome-scale metabolic model of Synergistes sp 3 1 syn1, version 2.01: 13 reactions and 14 genes.

reaction | equation | compartment | EC | gene rule | PMID
Carbamoyl-Phosphate Synthase (Glutamine-Hydrolysing) | 2 ATP + L-glutamine + Water + Bicarbonate → 2 ADP + Carbamoyl phosphate + L-glutamate + 2 proton + hydrogenphosphate | cytosol | 6.3.5.5 | HMPREF1006_RS08210 and HMPREF1006_RS08215 | -
aspartate carbamoyltransferase | L-aspartate + Carbamoyl phosphate → N-Carbamoyl-L-aspartate + proton + hydrogenphosphate | cytosol | 2.1.3.2 | HMPREF1006_RS08520 | -
Dihydroorotase | (S)-dihydroorotate + Water ⇌ N-Carbamoyl-L-aspartate + proton | cytosol | 3.5.2.3 | HMPREF1006_RS08525 | -
CTP Synthase (Glutamine) | ATP + L-glutamine + Water + UTP → ADP + CTP + L-glutamate + 2 proton + hydrogenphosphate | cytosol | 6.3.4.2 | HMPREF1006_RS09110 | -
dihydoorotic acid dehydrogenase (quinone8) | (S)-dihydroorotate + Ubiquinone-8 → Orotate + Ubiquinol-8 | cytosol | 1.3.5.2 | (HMPREF1006_RS12585 or HMPREF1006_RS07595) and HMPREF1006_RS10835 | -
Orotidine-5-phosphate pyrophosphate phosphoribosyltransferase | Orotate + 5-Phospho-alpha-D-ribose 1-diphosphate → Orotidine 5-phosphate + Diphosphate | cytosol | 2.4.2.10 | HMPREF1006_RS08535 | -
Orotidine-5-Phosphate Decarboxylase | proton + Orotidine 5-phosphate → Carbon dioxide + UMP | cytosol | 4.1.1.23 | HMPREF1006_RS08530 | -
dihydroorotic acid (menaquinone-8) | (S)-dihydroorotate + Menaquinone 8 → Menaquinol 8 + Orotate | cytosol | 1.3.5.2 | (HMPREF1006_RS07595 or HMPREF1006_RS12585) and HMPREF1006_RS10835 | -
thymidine kinase GTPThymidine | GTP + Thymidine → dTMP + GDP + proton | cytosol | 2.7.1.21 | - | -
Uridine Kinase (ATP:Uridine) | ATP + Uridine → ADP + proton + UMP | cytosol | 2.7.1.213, 2.7.1.48 | HMPREF1006_RS02965 | -
uridine kinase (GTP:Uridine) | GTP + Uridine → GDP + proton + UMP | cytosol | 2.7.1.48 | HMPREF1006_RS02965 | -
uridine kinase (ITP:Uridine) | ITP(3-) + Uridine → proton + IDP(3-) + UMP | cytosol | 2.7.1.48 | HMPREF1006_RS02965 | -
yUMP synthetase | alpha-D-Ribose 5-phosphate + uracil ⇌ Water + Pseudouridine 5-phosphate | cytosol | 4.2.1.70 | (HMPREF1006_RS08185 and HMPREF1006_RS04615) or (unknown gene and HMPREF1006_RS10195 and unknown genes | -

Subsystem: Pyrimidine synthesis